Organism: Ustilago trichophora. Proteins placed by automatic annotation (unreviewed entries).

Sub-pathway: S-methyl-5-thio-alpha-D-ribose 1-phosphate from S-methyl-5'-thioadenosine (phosphorylase route)
Step 1 of 1: S-methyl-5'-thioadenosine phosphorylase (EC 2.4.2.28). Genes: UTRI_00658_B (A0A5C3DQ87), UTRI_00658 (A0A5C3DVF6)
  S-methyl-5'-thioadenosine + phosphate = 5-(methylsulfanyl)-alpha-D-ribose 1-phosphate + adenine [RHEA:11852]

Pathway: L-methionine biosynthesis via salvage pathway (amino-acid biosynthesis) in Ustilago trichophora.
